L-valine biosynthesis in Pelosinus propionicus DSM 13327

Class: Amino-acid biosynthesis. Proteins placed by automatic annotation (unreviewed entries).

Sub-pathway: L-valine from pyruvate
Step 1 of 4: acetolactate synthase (EC 2.2.1.6). Genes: SAMN04490355_101173 (A0A1I4J8A3), SAMN04490355_101176 (A0A1I4J8G6), SAMN04490355_104316 (A0A1I4N9X8), SAMN04490355_104317 (A0A1I4NA49)
  2 pyruvate + H(+) = (2S)-2-acetolactate + CO2 [RHEA:25249]
Step 2 of 4: ketol-acid reductoisomerase (NADP(+)) (EC 1.1.1.86); ketol-acid reductoisomerase [NAD(P)(+)] (EC 1.1.1.383). Genes: ilvC (SAMN04490355_101175, A0A1I4J9E4)
  (2R)-2,3-dihydroxy-3-methylbutanoate + NADP(+) = (2S)-2-acetolactate + NADPH + H(+) [RHEA:22068]
  (2R,3R)-2,3-dihydroxy-3-methylpentanoate + NADP(+) = (S)-2-ethyl-2-hydroxy-3-oxobutanoate + NADPH + H(+) [RHEA:13493]
Step 3 of 4: dihydroxy-acid dehydratase (EC 4.2.1.9). Genes: ilvD (SAMN04490355_100442, A0A1I4HJR1), ilvD (SAMN04490355_103333, A0A1I4MGF1)
  (2R)-2,3-dihydroxy-3-methylbutanoate = 3-methyl-2-oxobutanoate + H2O [RHEA:24809]
  (2R,3R)-2,3-dihydroxy-3-methylpentanoate = (S)-3-methyl-2-oxopentanoate + H2O [RHEA:27694]
Step 3 of 4: dihydroxy-acid dehydratase (EC 4.2.1.9). Genes: ilvD (SAMN04490355_107915, A0A1I4Q0H4)
  (2R,3R)-2,3-dihydroxy-3-methylpentanoate = (S)-3-methyl-2-oxopentanoate + H2O [RHEA:27694]
  (2R)-2,3-dihydroxy-3-methylbutanoate = 3-methyl-2-oxobutanoate + H2O [RHEA:24809]
Step 4 of 4: branched-chain-amino-acid transaminase (EC 2.6.1.42). Genes: ilvE (SAMN04490355_100683, A0A1I4I2T8)
  L-leucine + 2-oxoglutarate = 4-methyl-2-oxopentanoate + L-glutamate [RHEA:18321]
  L-valine + 2-oxoglutarate = 3-methyl-2-oxobutanoate + L-glutamate [RHEA:24813]
  L-isoleucine + 2-oxoglutarate = (S)-3-methyl-2-oxopentanoate + L-glutamate [RHEA:24801]
Step 4 of 4: branched-chain-amino-acid transaminase (EC 2.6.1.42). Genes: SAMN04490355_102719 (A0A1I4LUQ4)
  L-valine + 2-oxoglutarate = 3-methyl-2-oxobutanoate + L-glutamate [RHEA:24813]
  L-isoleucine + 2-oxoglutarate = (S)-3-methyl-2-oxopentanoate + L-glutamate [RHEA:24801]
  L-leucine + 2-oxoglutarate = 4-methyl-2-oxopentanoate + L-glutamate [RHEA:18321]
